Gut microbiome atlas model msp_2010, a genome-scale metabolic model of unclassified Anaeroplasmataceae (metagenomic species pangenome msp_2010): subsystems with one or two reactions
The model file names no subsystems; reactions are grouped by the subsystem or pathway that their identifiers have in BiGG, VMH, KEGG or MetaCyc, so a group may be only a fragment of its pathway.

(aminomethyl)phosphonate degradation
1. Pyrophosphate phosphohydrolase, EC 3.6.1.1
   H2O + PPi -> 2 Phosphate + 2 H+  (cytosol)

glucose and glucose-1-phosphate degradation
1. D-Glucose-1-phosphate phosphohydrolase, EC 3.1.3.10
   H2O + Glucose-1-phosphate -> Phosphate + D-Glucose + H+  (cytosol)

Citrate cycle (TCA cycle)
1. Pyruvate:carbon-dioxide ligase (ADP-forming), EC 6.4.1.1
   ATP + Pyruvate + H2CO3 <-> ADP + Phosphate + Oxaloacetate + H+  (cytosol)
2. Succinate:ubiquinone oxidoreductase, EC 1.3.5.1
   Succinate + Q <-> Fumarate + QH2  (cytosol)

D-Alanine metabolism
1. L-Alanine racemase, EC 5.1.1.1
   L-Alanine <-> D-Alanine  (cytosol)
2. D-AlanineD-Alanine ligase (ADP-forming), EC 6.3.2.4
   ATP + 2 D-Alanine -> ADP + Phosphate + H+ + Ala-Ala  (cytosol)

Glutathione metabolism
1. glutathione hydralase (periplasmic), EC 2.3.2.2, 3.4.11.4
   H2O + GSH <-> L-Glutamate + Cys-Gly  (cytosol)
2. membrane alanyl aminopeptidase, EC 3.4.11.2, 3.4.11.1, 3.4.11.23, 3.4.13.3
   H2O + Cys-Gly <-> Glycine + L-Cysteine  (cytosol)

Sulfur metabolism
1. 3'-Phospho-5'-adenylyl sulfate 3'(2')-phosphohydrolase, EC 3.1.3.7
   H2O + 3-phosphoadenylylsulfate -> Phosphate + H+ + APS  (cytosol)
2. Sulfite:oxygen oxidoreductase, EC 1.8.3.1
   H2O + O2 + Sulfite -> H2O2 + Sulfate + H+  (cytosol)

S-methyl-5-thio-alpha-D-ribose 1-phosphate degradation II
1. O-Acetyl-L-homoserine acetate-lyase (adding methanethiol), EC 2.5.1.49, 4.2.99.10
   MTTL + O-Acetyl-L-homoserine -> Acetate + L-Methionine + H+  (cytosol)

beta-Alanine metabolism
1. beta-Aminopropion aldehyde:NAD+ oxidoreductase, EC 1.2.1.3
   H2O + NAD + 3-Aminopropanal -> NADH + 2 H+ + beta-Alanine  (cytosol)

Carbon fixation in photosynthetic organisms
1. D-Fructose 6-phosphate:D-glyceraldehyde-3-phosphate glycolaldehyde, EC 2.2.1.1
   D-fructose-6-phosphate + Glyceraldehyde3-phosphate <-> D-Xylulose5-phosphate + D-Erythrose4-phosphate  (cytosol)
2. Sedoheptulose 1,7-bisphosphate D-glyceraldehyde-3-phosphate-lyase, EC 4.1.2.13
   Sedoheptulose 1,7-bisphosphate <-> Glycerone-phosphate + D-Erythrose4-phosphate  (cytosol)

Methane metabolism
1. D-Fructose-1,6-bisphosphate D-glyceraldehyde-3-phosphate-lyase, EC 4.1.2.13
   D-fructose-1,6-bisphosphate <-> Glycerone-phosphate + Glyceraldehyde3-phosphate  (cytosol)

Inositol phosphate metabolism
1. myo-Inositol 1-phosphate phosphahydrolase, EC 3.1.3.25
   H2O + Inositol 1-phosphate -> Phosphate + H+ + L-Inositol  (cytosol)
2. myo-Inositol 4-phosphate phosphahydrolase, EC 3.1.3.25
   H2O + Inositol 4-phosphate -> Phosphate + H+ + L-Inositol  (cytosol)

Biosynthesis of siderophore group nonribosomal peptides
1. Isochorismate pyruvate-hydrolase, EC 3.3.2.1
   H2O + Isochorismate -> Pyruvate + 2,3-Dihydroxy-2,3-dihydrobenzoate  (cytosol)
2. 2,3-dihydro-2,3-dihydroxybenzoate:NAD+ oxidoreductase, EC 1.3.1.28
   NAD + 2,3-Dihydroxy-2,3-dihydrobenzoate -> NADH + H+ + 2,3-Dihydroxybenzoate  (cytosol)

superpathway of (Kdo)2-lipid A biosynthesis
1. D-Arabinose-5-phosphate ketol-isomerase, EC 5.3.1.13
   D-Arabinose5-phosphate <-> D-Ribulose5-phosphate  (cytosol)

succinoglycan biosynthesis
1. UDP galactose:undecaprenyl-phosphate galactose phosphotransferase, EC 2.7.8.6
   UDP-galactose + Undecaprenylphosphate <-> UMP + alpha-D-Galactosyl-diphosphoundecaprenol  (cytosol)

4-hydroxyphenylacetate degradation
1. 4-hydroxy-2-oxo-heptandioate succinate semialdehyde-lyase, EC 4.1.2.-
   4-Hydroxy-2-ketopimelate <-> Pyruvate + 4-Oxobutanoate  (cytosol)

L-idonate degradation
1. D-Gluconate:NAD+ 5-oxidoreductase, EC 1.1.1.69
   NADH + H+ + 5-Dehydrogluconate -> NAD + GLCN  (cytosol)
2. D-Gluconate:NADP+ 5-oxidoreductase, EC 1.1.1.69
   NADPH + H+ + 5-Dehydrogluconate -> NADP + GLCN  (cytosol)

Caprolactam degradation
1. cyclohexanol:NAD+ oxidoreductase, EC 1.1.1.90, 1.1.1.245
   NADH + H+ + Cyclohexanone -> NAD + Hexalin  (cytosol)

L-lysine biosynthesis I
1. L-Aspartate-4-semialdehyde hydro-lyase (adding pyruvate and, EC 4.2.1.52
   Pyruvate + L-Aspartate4-semialdehyde -> 2 H2O + H+ + Dihydrodipicolinate  (cytosol)

Cyanoamino acid metabolism
1. amygdalin beta-glucosidase, EC 3.2.1.117
   H2O + (R)-Amygdalin -> D-Glucose + (R)-Prunasin  (cytosol)
2. (R)-Prunasin beta-D-glucohydrolase, EC 3.2.1.118
   H2O + (R)-Prunasin -> D-Glucose + Mandelonitrile  (cytosol)

Tryptophan metabolism
1. Indole-3-acetaldehyde:NAD+ oxidoreductase, EC 1.2.1.3
   H2O + NAD + Indoleacetaldehyde -> NADH + 2 H+ + Indoleacetate  (cytosol)
2. 5-Hydroxyindoleacetaldehyde:NAD+ oxidoreductase, EC 1.2.1.3
   H2O + NAD + 5-Hydroxyindoleacetaldehyde -> NADH + 2 H+ + 5-Hydroxyindoleacetate  (cytosol)

glycocholate metabolism (bacteria)
1. 3alpha,7alpha,12alpha-Trihydroxy-5beta-cholanate:NAD+, EC 1.1.1.159
   NADH + H+ + 3alpha,12alpha-Dihydroxy-7-oxo-5beta-cholanate -> NAD + Cholate  (cytosol)

methylglyoxal degradation VI
1. (R)-Propane-1,2-diol:NAD+ oxidoreductase, EC 1.1.1.77
   NADH + H+ + D-Lactaldehyde -> NAD + (R)-1,2-Propanediol  (cytosol)

Sphingolipid metabolism
1. beta-D-Galactosyl-1,4-beta-D-glucosylceramide galactohydrolase, EC 3.2.1.23
   H2O + LacCer -> beta D-Galactose + Glucocerebroside  (cytosol)
2. beta-D-Galactosyl-1,4-beta-D-glucosylceramide galactohydrolase, EC 3.2.1.23
   H2O + LacCer -> Galactose + Glucocerebroside  (cytosol)

superpathway of seleno-compound metabolism
1. O3-Acetyl-L-serine acetate-lyase (adding hydrogen sulfide), EC 2.5.1.47
   O-Acetyl-L-serine + Selenide <-> Acetate + H+ + Selenocysteine  (cytosol)

Valine, leucine and isoleucine degradation
1. (S)-Methylmalonate semialdehyde:NAD+ oxidoreductase, EC 1.2.1.3
   H2O + NAD + 3-Oxo-2-methylpropanoate -> NADH + 2 H+ + Methylmalonate  (cytosol)

Aminobenzoate degradation
1. anthranilyl-CoA,NADH:oxygen oxidoreductase (de-aromatizing), EC 1.14.13.40
   2 NADH + O2 + 2 H+ + Anthranilyl-CoA -> H2O + 2 NAD + 2-Amino-5-oxo-cyclohex-1-enecarboxy-CoA  (cytosol)
2. anthranilyl-CoA,NADH:oxygen oxidoreductase (de-aromatizing), EC 1.14.13.40
   2 NADPH + O2 + 2 H+ + Anthranilyl-CoA -> H2O + 2 NADP + 2-Amino-5-oxo-cyclohex-1-enecarboxy-CoA  (cytosol)

D-Arginine and D-ornithine metabolism
1. D-threo-2,4-diaminopentanoate:NADP+ oxidoreductase(phosphorylating), EC 1.2.1.12, 1.4.1.12
   H2O + NADP + 2,4-Diaminopentanoate <-> NADPH + NH3 + H+ + 2-Amino-4-oxopentanoate  (cytosol)

lactose degradation II
1. 3-Ketolactose galactohydrolase, EC 3.2.1.23
   H2O + 3-Ketolactose -> beta-D-Glucose + 3-Keto-beta-D-galactose  (cytosol)

Selenocompound metabolism
1. Selenocystathionine L-homocysteine-lyase (deaminating), EC 4.4.1.8
   H2O + Selenocystathionine -> NH3 + Pyruvate + Selenohomocysteine  (cytosol)
2. Hydrogen selenide:NADP+ oxidoreductase, EC 1.8.1.-
   3 NADPH + 3 H+ + Selenite -> 3 H2O + 3 NADP + Selenide  (cytosol)

Phenylpropanoid biosynthesis
1. beta-D-Glucosyl-2-coumarinate glucohydrolase, EC 3.2.1.21
   H2O + beta-D-Glucosyl-2-coumarinate -> D-Glucose + 2-Coumarinate  (cytosol)

Chlorocyclohexane and chlorobenzene degradation
1. Chloroacetic acid halidohydrolase, EC 3.8.1.2, 3.8.1.3
   H2O + Chloroacetic acid <-> H+ + Cl- + Glycolate  (cytosol)

acetyl-CoA fermentation to butanoate II
1. (S)-3-Hydroxybutanoyl-CoA:NADP+ oxidoreductase, EC 1.1.1.157
   NADPH + H+ + Acetoacetyl-CoA -> NADP + 3-Hydroxybutanoyl-CoA  (cytosol)

Limonene and pinene degradation
1. Aldehyde:NAD+ oxidoreductase, EC 1.2.1.3
   H2O + NAD + Perillaldehyde -> NADH + 2 H+ + Perillic acid  (cytosol)

Biosynthesis of ansamycins
1. sedoheptulose-7-phosphate:D-glyceraldehyde-3-phosphate, EC 2.2.1.1
   ribose-5-phosphate + Aminofructose 6-phosphate -> Sedoheptulose7-phosphate + Iminoerythrose 4-phosphate  (cytosol)

Bisphenol degradation
1. aryl-ester hydrolase, EC 3.1.1.2
   Acetate + Quinol -> H2O + 4-Hydroxyphenylacetate  (cytosol)

Naphthalene degradation
1. alcohol:NAD+ oxidoreductase, EC 1.1.1.1
   NADH + H+ + 1-Naphthaldehyde -> NAD + 1-Naphthalenemethanol  (cytosol)
2. alcohol:NAD+ oxidoreductase, EC 1.1.1.1
   NADH + H+ + 2-Naphthaldehyde -> NAD + (2-Naphthyl)methanol  (cytosol)

Carotenoid biosynthesis
1. xanthoxin:NAD+ oxidoreductase, EC 1.1.1.288
   NADH + H+ + Abscisic aldehyde -> NAD + Xanthoxin  (cytosol)

colanic acid building blocks biosynthesis
1. rxn04865, EC 1.1.1.271
   GDP-4-dehydro-D-rhamnose <-> GDP-4-keto-6-L-deoxygalactose  (cytosol)

long-chain fatty acid activation
1. fatty-acid--CoA ligase (tetradecanoate), EC 6.2.1.3
   ATP + CoA + H+ + Myristic acid -> PPi + AMP + Myristoyl-CoA  (cytosol)

Fatty Acid Degradation
1. primary_alcohol:NAD+ oxidoreductase, EC 1.1.1.1, 1.1.1.71
   NADH + H+ + RCHO -> NAD + 1-Alcohol  (cytosol)

Ether lipid metabolism
1. Acetyl-CoA:1-alkyl-sn-glycero-3-phosphate 2-O-acetyltransferase, EC 2.3.1.51
   Acyl-CoA + 1-Alkyl-sn-glycero-3-phosphate -> CoA + 2-Acyl-1-alkyl-sn-glycero-3-phosphate  (cytosol)

Lipopolysaccharide biosynthesis
1. UDP-3-O-(3-hydroxymyristoyl)glucosamine acyltransferase, EC 2.3.1.-
   UDP-3-O-(beta-hydroxymyristoyl)-D-glucosamine + HMA -> H+ + UDP-2,3-bis(3-hydroxytetradecanoyl)glucosamine + ACP  (cytosol)
2. (R)-3-Hydroxytetradecanoly-[acyl-carrier-protein]:UDP-N-acetyl-, EC 2.3.1.129
   UDP-N-acetylglucosamine + HMA -> UDP-3-O-(beta-hydroxymyristoyl)-N-acetylglucosamine + ACP  (cytosol)

Salmonella enterica serotype O:4 O antigen biosynthesis (group B1)
1. CDPabequose:D-mannosyl-L-rhamnosyl-D-galactose-1-diphospholipid, EC 2.4.1.60
   CDP-abequose + D-Mannosyl-L-rhamnosyl-D-galactose-1-diphospholipid <-> CDP + D-Abequosyl-D-mannosyl-rhamnosyl-D-galactose-1-diphospholipid  (cytosol)

Glycosphingolipid biosynthesis - ganglio series
1. N-Acetyl-D-galactosaminyl-(N-acetylneuraminyl)-D-galactosyl-D-, EC 3.2.1.52
   H2O + GM2 -> N-Acetyl-D-chondrosamine + GM3  (cytosol)

vancomycin resistance I
1. D-Ala-D-Ala dipeptidase, EC 3.4.13.22, 3.4.17.14
   H2O + Ala-Ala <-> 2 D-Alanine  (cytosol)

Biosynthesis of unsaturated fatty acids
1. rxn07573, EC 1.1.1.-
   NADPH + H+ + 3-Oxostearoyl-CoA -> NADP + 3-Hydroxystearoyl-CoA  (cytosol)

superpathway of phospholipid biosynthesis I (bacteria)
1. stearoyl-glycerol-3-phosphate O-acyltransferase, EC 2.3.1.15
   Glycerol-3-phosphate + strcoa -> CoA + 1-octadecanoyl-sn-glycerol 3-phosphate  (cytosol)

Flavone and flavonol biosynthesis
1. beta-D-glucuronoside glucuronosohydrolase, EC 3.2.1.31
   H2O + Luteolin 7-O-[beta-D-glucuronosyl-(1->2)-beta-D-glucuronide]-4'-O-beta-D- glucuronide -> Glucuronate + Luteolin 7-O-beta-D-diglucuronide  (cytosol)

Drug metabolism - cytochrome P450
1. aldophosphamide:glutathione R-transferase, EC 2.5.1.18
   GSH + Aldophosphamide <-> H2O + 4-Glutathionyl cyclophosphamide  (cytosol)

Retinol metabolism
1. retinol: NADP+ oxidoreductase, EC 1.1.1.-, 1.1.1.300
   NADPH + H+ + Retinal -> NADP + Retinol  (cytosol)

Fluorobenzoate degradation
1. Glutathione S-transferase, EC 2.5.1.18
   GSH + R-CN <-> H+ + HCN + R-S-Glutathione  (cytosol)

ketogluconate metabolism
1. 2-dehydro-L-idonate:NADP+ 5-oxidoreductase, EC 1.1.1.274
   NADP + L-Sorbosonate <-> NADPH + H+ + 2,5-diketo-D-gluconate  (cytosol)

Nitrogen metabolism
1. ethylnitronate:oxygen 2-oxidoreductase (nitrite-forming), EC 1.13.12.16
   O2 + FMNH2 + Ethylnitronate -> H2O + FMN + Acetaldehyde + Nitrite  (cytosol)

ATP biosynthesis
1. ATP synthase (four protons for one ATP) (periplasm), EC 3.6.3.14, 7.1.2.2
   ADP [cytosol] + Phosphate [cytosol] + 4 H+ [extracellularC] -> H2O [cytosol] + ATP [cytosol] + 3 H+ [cytosol]

L-leucine degradation I
1. 4-Methyl-2-oxopentanoate:NAD+ oxidoreductase, EC 1.2.1.25
   ADP + Phosphate + Isovaleryl-CoA -> ATP + CoA + Isovaleric acid  (cytosol)